5-phospho-alpha-D-ribose 1-diphosphate biosynthesis in Streptomyces palmae

Class: Metabolic intermediate biosynthesis. Proteins placed by automatic annotation (unreviewed entries).

Sub-pathway: 5-phospho-alpha-D-ribose 1-diphosphate from D-ribose 5-phosphate (route I)
Step 1 of 1: ribose-phosphate diphosphokinase (EC 2.7.6.1). Genes: prs (E4099_06940, A0A4Z0HDT1)
  D-ribose 5-phosphate + ATP = 5-phospho-alpha-D-ribose 1-diphosphate + AMP + H(+) [RHEA:15609]
